Organism: Cardamine hirsuta
Source: MapMan bin assignment (PLAZA 5.0)

Genes assigned to this bin (5):
CARHR063920 CARHR063940 CARHR127380 CARHR234360 CARHR268600

MapMan bin: Lipid metabolism > lipid droplet-associated activities > peroxygenase (CALEOSIN/CLO/PXG)
Identifier: 5.9.3
Parent bin: Lipid metabolism > lipid droplet-associated activities
